Organism: Triticum dicoccoides
Source: MapMan bin assignment (PLAZA 5.0)

Genes assigned to this bin (12):
TRIDC6AG026820, LOC119325746, LOC119281581, TRIDC7AG009750, LOC119269184, TRIDC2BG001900, LOC119330957, LOC119315747, TRIDC7BG042670, LOC119306761, TRIDC2AG001700, LOC119323691

MapMan bin: Cell wall organisation > pectin > modification and degradation > pectate lyase
Identifier: 21.3.5.2
Parent bin: Cell wall organisation > pectin > modification and degradation
